Pyrimidine salvage in candidate division Kazan bacterium GW2011 GWA1 50 15

Genome GCA_001029795.1 (Other_Bacteria); 2 of 11 orthologous groups present.

- Udk, Uridine kinase (COG0572; EC 2.7.1.48): VE98_C0001G0354 (AKM84811.1, 211 aa)
- NrdA, Ribonucleotide reductase alpha subunit (COG0209; EC 1.17.4.1): VE98_C0001G0115 (AKM84572.1, 950 aa)
Not found in this genome: Cdd (COG0295), SsnA (COG0402), Upp (COG0035), PyrR (COG2065), DeoA (COG0213), NrdB (COG0208), Tdk (COG1435), Udp (COG2820), URH1 (COG1957)
